L-valine biosynthesis in Enterovibrio nigricans DSM 22720

Class: Amino-acid biosynthesis. Proteins placed by automatic annotation (unreviewed entries).

Sub-pathway: L-valine from pyruvate
Step 1 of 4: acetolactate synthase (EC 2.2.1.6). Genes: SAMN02745132_00595 (A0A1T4U1W3), SAMN02745132_00596 (A0A1T4U2E4), SAMN02745132_02679 (A0A1T4UWB8)
  2 pyruvate + H(+) = (2S)-2-acetolactate + CO2 [RHEA:25249]
Step 2 of 4: ketol-acid reductoisomerase (NADP(+)) (EC 1.1.1.86); ketol-acid reductoisomerase [NAD(P)(+)] (EC 1.1.1.383). Genes: ilvC (SAMN02745132_04554, A0A1T4VZH7)
  (2R)-2,3-dihydroxy-3-methylbutanoate + NADP(+) = (2S)-2-acetolactate + NADPH + H(+) [RHEA:22068]
  (2R,3R)-2,3-dihydroxy-3-methylpentanoate + NADP(+) = (S)-2-ethyl-2-hydroxy-3-oxobutanoate + NADPH + H(+) [RHEA:13493]
Step 3 of 4: dihydroxy-acid dehydratase (EC 4.2.1.9). Genes: ilvD (SAMN02745132_02676, A0A1T4UWJ7)
  (2R)-2,3-dihydroxy-3-methylbutanoate = 3-methyl-2-oxobutanoate + H2O [RHEA:24809]
  (2R,3R)-2,3-dihydroxy-3-methylpentanoate = (S)-3-methyl-2-oxopentanoate + H2O [RHEA:27694]
Step 4 of 4: branched-chain-amino-acid transaminase (EC 2.6.1.42). Genes: ilvE (SAMN02745132_02677, A0A1T4UWE8)
  L-leucine + 2-oxoglutarate = 4-methyl-2-oxopentanoate + L-glutamate [RHEA:18321]
  L-valine + 2-oxoglutarate = 3-methyl-2-oxobutanoate + L-glutamate [RHEA:24813]
  L-isoleucine + 2-oxoglutarate = (S)-3-methyl-2-oxopentanoate + L-glutamate [RHEA:24801]
